EMBL GEMs Flavobacterium suncheonense GH29 5 DSM 17707: Pyrimidine metabolism
Organism: Flavobacterium suncheonense GH29 5 DSM 17707
4 reactions and 4 genes.
The model file names no subsystems; reactions are grouped by the subsystem or pathway that their identifiers have in BiGG, VMH, KEGG or MetaCyc, so a group may be only a fragment of its pathway.

1. DCMP deaminase (DCMPDA), EC 3.5.4.12
   DCMP + H+ + H2O <=> DUMP + Ammonium  (cytosol)
   Genes: WP_026980363.1 or WP_026981762.1

2. ITP:cytidine 5'-phosphotransferase (ITCY), EC 2.7.1.48
   Cytidine + ITP => CMP + H+ + IDP  (cytosol)
   Genes: WP_026981211.1

3. Pyruvate kinase(5) (PYK5), EC 2.7.1.40
   H+ + IDP + Phosphoenolpyruvate => ITP + Pyruvate  (cytosol)
   Genes: WP_026980169.1

4. Uridine kinase (ITP:Uridine) (URIK3), EC 2.7.1.48
   ITP + Uridine => H+ + IDP + UMP  (cytosol)
   Genes: WP_026981211.1

Genes: WP_026980363.1, WP_026981762.1, WP_026981211.1, WP_026980169.1